Glycolysis / Gluconeogenesis in Campylobacter corcagiensis CIT 045
Subsystem of EMBL GEMs Campylobacter corcagiensis CIT 045, a genome-scale metabolic model of Campylobacter corcagiensis CIT 045. It holds 12 reactions and 10 genes.
The model file names no subsystems; reactions are grouped by the subsystem or pathway that their identifiers have in BiGG, VMH, KEGG or MetaCyc, so a group may be only a fragment of its pathway.

- D-Glycerate 2-phosphate ⇌ H2O + Phosphoenolpyruvate in the cytosol. Enolase (EC 4.2.1.11), encoded by WP_025801937.1.
- ADP + H+ + Phosphoenolpyruvate → ATP + Pyruvate in the cytosol. Pyruvate kinase (EC 2.7.1.40), encoded by WP_025803020.1.
- L-Lactate + NAD+ ⇌ H+ + NADH + Pyruvate in the cytosol. L-lactate dehydrogenase (EC 1.1.1.27), no gene assigned.
- D-Fructose 1,6-bisphosphate ⇌ Dihydroxyacetone phosphate + Glyceraldehyde 3-phosphate in the cytosol. Fructose-bisphosphate aldolase (EC 4.1.2.13), encoded by WP_025803340.1.
- Dihydroxyacetone phosphate ⇌ Glyceraldehyde 3-phosphate in the cytosol. Triose-phosphate isomerase (EC 5.3.1.1), encoded by WP_025802712.1.
- D-Fructose 6-phosphate ⇌ Dihydroxyacetone + Glyceraldehyde 3-phosphate in the cytosol. Fructose 6-phosphate aldolase (EC 4.1.2), no gene assigned.
- Glyceraldehyde 3-phosphate + NAD+ + Phosphate ⇌ 3-Phospho-D-glyceroyl phosphate + H+ + NADH in the cytosol. Glyceraldehyde-3-phosphate dehydrogenase (EC 1.2.1.59), encoded by WP_025802708.1.
- 3-Phospho-D-glyceroyl phosphate + H+ + NADPH → Glyceraldehyde 3-phosphate + NADP+ + Phosphate in the cytosol. Glyceraldehyde-3-phosphate dehydrogenase (NAD(P)+) (phosphorylating) (EC 1.2.1.59), encoded by WP_025802708.1.
- 3-Phospho-D-glycerate + ATP ⇌ 3-Phospho-D-glyceroyl phosphate + ADP in the cytosol. Phosphoglycerate kinase (EC 2.7.2.3), encoded by WP_025802710.1.
- D-Fructose 1,6-bisphosphate + H2O → D-Fructose 6-phosphate + Phosphate in the cytosol. Fructose-bisphosphatase (EC 3.1.3.11), encoded by WP_025803747.1.
- D-Glucose 6-phosphate ⇌ D-Fructose 6-phosphate in the cytosol. Glucose-6-phosphate isomerase (EC 5.3.1.9), encoded by WP_025803711.1.
- D-Glycerate 2-phosphate ⇌ 3-Phospho-D-glycerate in the cytosol. Phosphoglycerate mutase (EC 5.4.2.12), encoded by WP_025802634.1 or WP_025802705.1.

Genes: WP_025801937.1, WP_025803340.1, WP_025803747.1, WP_025802708.1, WP_025803711.1, WP_025802710.1, WP_025802634.1, WP_025802705.1, WP_025803020.1, WP_025802712.1